# NTRK3
Organism: Homo sapiens
Evidence: text mining, prediction, high-throughput screens or automatic expansion of pathway diagrams; not curated as such by hand
Identifier: Q16288
Protein name: NT-3 growth factor receptor

Text-mined or predicted regulation:
- IGF1R (Insulin-like growth factor 1 receptor) acts on NTRK3 [NetworKIN; PMID 17570479]
- INSR (Insulin receptor) acts on NTRK3 [NetworKIN; PMID 17570479]
- ESR1 (Estrogen receptor) regulates transcription of NTRK3 [HTRIdb, PAZAR, DoRothEA confidence D; PMID 18414489]
- Transcription factors without a cited paper, each regulates transcription of NTRK3: AHR, ARNT, CBX2, EOMES, NME2, NR3C1, POU4F2, POU5F1, SOX11, TP73, ZNF143, ZNF263 [ReMap, DoRothEA confidence D]; CEBPA, E2F1, EGR1, FOXA1, GATA2, GATA3, HNF4A, MITF, PRDM14, STAT1 [PAZAR, DoRothEA confidence D]; CTCF, TFAP2C [PAZAR, ReMap, DoRothEA confidence B]; FOS [JASPAR, PAZAR, DoRothEA confidence C]; POU3F2, TFAP2A [RegNetwork, TRED, DoRothEA confidence D]; TAL1 [ARACNe-GTEx, PAZAR, DoRothEA confidence D]
- Phosphorylation at Tyr516 by PTPRO [Reactome]; PTPRS [Reactome]
- Phosphorylation at Tyr705 by PTPRO [Reactome]; PTPRS [Reactome]
- Phosphorylation at Tyr709 by IGF1R [KEA; PMID 17570479]; PTPRO [Reactome]; PTPRS [Reactome]
- Phosphorylation at Tyr710 by INSR [KEA; PMID 17570479]; PTPRO [Reactome]; PTPRS [Reactome]
- Phosphorylation at Tyr834 by PTPRO [Reactome]; PTPRS [Reactome]